Naphthalene degradation - Streptococcus anginosus SA1
KEGG pathway sans00626
Organism: Streptococcus anginosus SA1 (Prokaryotes > Bacteria > Bacilli > Streptococcus)
Genes are placed on KEGG's reference pathway by orthology. The organism may not use every step.
Class: Metabolism > Xenobiotics biodegradation and metabolism

Reactions
  1-Hydroxymethylnaphthalene => 1-Naphthaldehyde. 1-Hydroxymethylnaphthalene + NAD+ <=> 1-Naphthaldehyde + NADH + H+ (R06917, EC 1.1.1.1). Catalysed by acetaldehyde dehydrogenase / alcohol dehydrogenase: DK43_09700.
  (2-Naphthyl)methanol => 2-Naphthaldehyde. (2-Naphthyl)methanol + NAD+ <=> 2-Naphthaldehyde + NADH + H+ (R06927, EC 1.1.1.1). Catalysed by acetaldehyde dehydrogenase / alcohol dehydrogenase: DK43_09700.
